# Spipo6G0049800 targets

Organism: Spirodela polyrhiza
Source: PlantRegMap
Method: promoter scan with the factor's binding motif, no further support

Genes with the motif in their promoter (96):
Spipo0G0000700 Spipo0G0014400 Spipo0G0047600 Spipo0G0064600 Spipo0G0064700 Spipo0G0097200 Spipo0G0183500 Spipo0G0190600 Spipo10G0035600 Spipo10G0035700 Spipo10G0045700 Spipo11G0014300 Spipo11G0055200 Spipo12G0037700 Spipo12G0058300 Spipo13G0035200 Spipo13G0049300 Spipo15G0006300 Spipo16G0018500 Spipo16G0039600 Spipo17G0004800 Spipo17G0017000 Spipo17G0045100 Spipo18G0025500 Spipo1G0007100
Spipo1G0049100 Spipo1G0074700 Spipo1G0078800 Spipo1G0108700 Spipo1G0109500 Spipo1G0110500 Spipo20G0024200 Spipo22G0003000 Spipo22G0029600 Spipo22G0033100 Spipo22G0040700 Spipo23G0015500 Spipo23G0021700 Spipo23G0024200 Spipo23G0042600 Spipo26G0004400 Spipo26G0014600 Spipo26G0017200 Spipo26G0019100 Spipo26G0028200 Spipo27G0010800 Spipo28G0012000 Spipo29G0001700 Spipo2G0012500 Spipo2G0030100
Spipo2G0030200 Spipo2G0104600 Spipo2G0107300 Spipo2G0117300 Spipo30G0011200 Spipo31G0013600 Spipo32G0001100 Spipo32G0004400 Spipo3G0028400 Spipo3G0032700 Spipo3G0038500 Spipo3G0068300 Spipo3G0103900 Spipo4G0017100 Spipo4G0020000 Spipo4G0024200 Spipo4G0047000 Spipo4G0060300 Spipo4G0068500 Spipo4G0084000 Spipo4G0088400 Spipo4G0116600 Spipo5G0001500 Spipo5G0001600 Spipo5G0055900
Spipo5G0056000 Spipo5G0072600 Spipo6G0027800 Spipo6G0054100 Spipo6G0056500 Spipo6G0067900 Spipo6G0068000 Spipo7G0004700 Spipo7G0013100 Spipo7G0014200 Spipo7G0023300 Spipo7G0041600 Spipo7G0043300 Spipo7G0060700 Spipo7G0068800 Spipo8G0064200 Spipo8G0064400 Spipo8G0066600 Spipo9G0018000 Spipo9G0038700 Spipo9G0059900
